One subsystem of MMR (Mouse-GEM), a genome-scale metabolic model of Mus musculus: 67 reactions and 15 genes.

1. Carboxylic Acid:Coa Ligase (AMP-Forming), EC 6.2.1.2
   AMP + butyryl-CoA + PPi <=> ATP + butyrate + CoA  (cytosol)
   Genes: Acsm1 or Acsm2 or Acsm3 or Acsm4 or Acsm5

2. Butyrate Coenzyme A Ligase, EC 6.2.1.2
   AMP + pentanoyl-CoA + PPi <=> ATP + CoA + valeric acid  (cytosol)
   Genes: Acsm1 or Acsm2 or Acsm3 or Acsm4 or Acsm5

3. Butyrate Coenzyme A Ligase, EC 6.2.1.2
   AMP + hexanoyl-CoA + PPi <=> ATP + CoA + hexanoic acid  (cytosol)
   Genes: Acsm1 or Acsm2 or Acsm3 or Acsm4 or Acsm5

4. Butyrate Coenzyme A Ligase, EC 6.2.1.2
   AMP + heptanoyl-CoA + PPi <=> ATP + CoA + heptylic acid  (cytosol)
   Genes: Acsm1 or Acsm2 or Acsm3 or Acsm4 or Acsm5

5. HMR_0174, EC 6.2.1.2
   AMP + octanoyl-CoA + PPi <=> ATP + CoA + octanoic acid  (cytosol)
   Genes: Acsm1 or Acsm2 or Acsm3 or Acsm4 or Acsm5

6. Butyrate Coenzyme A Ligase, EC 6.2.1.2
   AMP + nonanoyl-CoA + PPi <=> ATP + CoA + nonanoic acid  (cytosol)
   Genes: Acsm1 or Acsm2 or Acsm3 or Acsm4 or Acsm5

7. Butyrate Coenzyme A Ligase, EC 6.2.1.2
   AMP + decanoyl-CoA + PPi <=> ATP + CoA + decanoic acid  (cytosol)
   Genes: Acsm1 or Acsm2 or Acsm3 or Acsm4 or Acsm5

8. Butyrate Coenzyme A Ligase, EC 6.2.1.2
   AMP + PPi + undecanoyl-CoA <=> ATP + CoA + undecylic acid  (cytosol)
   Genes: Acsm1 or Acsm2 or Acsm3 or Acsm4 or Acsm5

9. Long-Chain-Fatty-Acid Coenzyme A Ligase, EC 6.2.1.3
   AMP + lauroyl-CoA + PPi <=> ATP + CoA + lauric acid  (cytosol)
   Genes: Acsbg1 or Acsbg2 or Acsl1 or Acsl3 or Acsl4 or Acsl5 or Acsl6 or Slc27a2

10. Long-Chain-Fatty-Acid Coenzyme A Ligase, EC 6.2.1.3
   AMP + PPi + tridecanoyl-CoA <=> ATP + CoA + tridecylic acid  (cytosol)
   Genes: Acsbg1 or Acsbg2 or Acsl1 or Acsl3 or Acsl4 or Acsl5 or Acsl6 or Slc27a2

11. HMR_0196, EC 6.2.1.3
   AMP + myristoyl-CoA + PPi <=> ATP + CoA + myristic acid  (cytosol)
   Genes: Acsbg1 or Acsbg2 or Acsl1 or Acsl3 or Acsl4 or Acsl5 or Acsl6 or Slc27a2

12. Long-Chain-Fatty-Acid Coenzyme A Ligase, EC 6.2.1.3
   (9E)-tetradecenoic acid + ATP + CoA <=> (9E)-tetradecenoyl-CoA + AMP + PPi  (cytosol)
   Genes: Acsbg1 or Acsbg2 or Acsl1 or Acsl3 or Acsl4 or Acsl5 or Acsl6 or Slc27a2

13. Long-Chain-Fatty-Acid Coenzyme A Ligase, EC 6.2.1.3
   (7Z)-tetradecenoic acid + ATP + CoA <=> (7Z)-tetradecenoyl-CoA + AMP + PPi  (cytosol)
   Genes: Acsbg1 or Acsbg2 or Acsl1 or Acsl3 or Acsl4 or Acsl5 or Acsl6 or Slc27a2

14. Long-Chain-Fatty-Acid Coenzyme A Ligase, EC 6.2.1.3
   5-tetradecenoyl-CoA + AMP + PPi <=> ATP + CoA + physeteric acid  (cytosol)
   Genes: Acsbg1 or Acsbg2 or Acsl1 or Acsl3 or Acsl4 or Acsl5 or Acsl6 or Slc27a2

15. HMR_0213, EC 6.2.1.3
   AMP + pentadecanoyl-CoA + PPi <=> ATP + CoA + pentadecylic acid  (cytosol)
   Genes: Acsbg1 or Acsbg2 or Acsl1 or Acsl3 or Acsl4 or Acsl5 or Acsl6 or Slc27a2

16. HMR_0217, EC 6.2.1.3
   AMP + palmitoyl-CoA + PPi <=> ATP + CoA + palmitate  (cytosol)
   Genes: Acsbg1 or Acsbg2 or Acsl1 or Acsl3 or Acsl4 or Acsl5 or Acsl6 or Slc27a2

17. HMR_0226, EC 6.2.1.3
   AMP + palmitoleoyl-CoA + PPi <=> ATP + CoA + palmitolate  (cytosol)
   Genes: Acsbg1 or Acsbg2 or Acsl1 or Acsl3 or Acsl4 or Acsl5 or Acsl6 or Slc27a2

18. Long-Chain-Fatty-Acid Coenzyme A Ligase, EC 6.2.1.3
   7-hexadecenoyl-CoA + AMP + PPi <=> 7-palmitoleic acid + ATP + CoA  (cytosol)
   Genes: Acsbg1 or Acsbg2 or Acsl1 or Acsl3 or Acsl4 or Acsl5 or Acsl6 or Slc27a2

19. HMR_0237, EC 6.2.1.3
   AMP + heptadecanoyl-CoA + PPi <=> ATP + CoA + margaric acid  (cytosol)
   Genes: Acsbg1 or Acsbg2 or Acsl1 or Acsl3 or Acsl4 or Acsl5 or Acsl6 or Slc27a2

20. Long-Chain-Fatty-Acid Coenzyme A Ligase, EC 6.2.1.3
   (10Z)-heptadecenoic acid + ATP + CoA <=> (10Z)-heptadecenoyl-CoA + AMP + PPi  (cytosol)
   Genes: Acsbg1 or Acsbg2 or Acsl1 or Acsl3 or Acsl4 or Acsl5 or Acsl6 or Slc27a2

21. Long-Chain-Fatty-Acid Coenzyme A Ligase, EC 6.2.1.3
   9-heptadecenoyl-CoA + AMP + PPi <=> 9-heptadecylenic acid + ATP + CoA  (cytosol)
   Genes: Acsbg1 or Acsbg2 or Acsl1 or Acsl3 or Acsl4 or Acsl5 or Acsl6 or Slc27a2

22. HMR_0249, EC 6.2.1.3
   AMP + PPi + stearoyl-CoA <=> ATP + CoA + stearate  (cytosol)
   Genes: Acot2 or Acot4 or Acsbg1 or Acsbg2 or Acsl1 or Acsl3 or Acsl4 or Acsl5 or Acsl6 or Slc27a2

23. Long-Chain-Fatty-Acid Coenzyme A Ligase, EC 6.2.1.3
   (13Z)-octadecenoic acid + ATP + CoA <=> (13Z)-octadecenoyl-CoA + AMP + PPi  (cytosol)
   Genes: Acsbg1 or Acsbg2 or Acsl1 or Acsl3 or Acsl4 or Acsl5 or Acsl6 or Slc27a2

24. HMR_0259, EC 6.2.1.3
   AMP + cis-vaccenoyl-CoA + PPi <=> ATP + cis-vaccenic acid + CoA  (cytosol)
   Genes: Acsbg1 or Acsbg2 or Acsl1 or Acsl3 or Acsl4 or Acsl5 or Acsl6 or Slc27a2

25. HMR_0263, EC 6.2.1.3
   ATP + CoA + oleate => AMP + oleoyl-CoA + PPi  (cytosol)
   Genes: Acsbg1 or Acsbg2 or Acsl1 or Acsl3 or Acsl4 or Acsl5 or Acsl6 or Slc27a2

26. Long-Chain-Fatty-Acid Coenzyme A Ligase, EC 6.2.1.3
   (9E)-octadecenoyl-CoA + AMP + PPi <=> ATP + CoA + elaidate  (cytosol)
   Genes: Acsbg1 or Acsbg2 or Acsl1 or Acsl3 or Acsl4 or Acsl5 or Acsl6 or Slc27a2

27. Long-Chain-Fatty-Acid Coenzyme A Ligase, EC 6.2.1.3
   (7Z)-octadecenoyl-CoA + AMP + PPi <=> (7Z)-octadecenoic acid + ATP + CoA  (cytosol)
   Genes: Acsbg1 or Acsbg2 or Acsl1 or Acsl3 or Acsl4 or Acsl5 or Acsl6 or Slc27a2

28. HMR_0275, EC 6.2.1.3
   (6Z,9Z)-octadecadienoic acid + ATP + CoA <=> (6Z,9Z)-octadecadienoyl-CoA + AMP + PPi  (cytosol)
   Genes: Acsbg1 or Acsbg2 or Acsl1 or Acsl3 or Acsl4 or Acsl5 or Acsl6 or Slc27a2

29. Long-Chain-Fatty-Acid Coenzyme A Ligase, EC 6.2.1.3
   AMP + nonadecanoyl-CoA + PPi <=> ATP + CoA + nonadecylic acid  (cytosol)
   Genes: Acsbg1 or Acsbg2 or Acsl1 or Acsl3 or Acsl4 or Acsl5 or Acsl6 or Slc27a2

30. HMR_0283, EC 6.2.1.3
   AMP + eicosanoyl-CoA + PPi <=> ATP + CoA + eicosanoate  (cytosol)
   Genes: Acsbg1 or Acsbg2 or Acsl1 or Acsl3 or Acsl4 or Acsl5 or Acsl6 or Slc27a2

31. Long-Chain-Fatty-Acid Coenzyme A Ligase, EC 6.2.1.3
   (13Z)-eicosenoic acid + ATP + CoA <=> (13Z)-eicosenoyl-CoA + AMP + PPi  (cytosol)
   Genes: Acsbg1 or Acsbg2 or Acsl1 or Acsl3 or Acsl4 or Acsl5 or Acsl6 or Slc27a2

32. Long-Chain-Fatty-Acid Coenzyme A Ligase, EC 6.2.1.3
   (11Z)-eicosenoyl-CoA + AMP + PPi <=> ATP + cis-gondoic acid + CoA  (cytosol)
   Genes: Acsbg1 or Acsbg2 or Acsl1 or Acsl3 or Acsl4 or Acsl5 or Acsl6 or Slc27a2

33. Long-Chain-Fatty-Acid Coenzyme A Ligase, EC 6.2.1.3
   9-eicosenoic acid + ATP + CoA <=> 9-eicosenoyl-CoA + AMP + PPi  (cytosol)
   Genes: Acsbg1 or Acsbg2 or Acsl1 or Acsl3 or Acsl4 or Acsl5 or Acsl6 or Slc27a2

34. Long-Chain-Fatty-Acid Coenzyme A Ligase, EC 6.2.1.3
   (8Z,11Z)-eicosadienoyl-CoA + AMP + PPi <=> 8,11-eicosadienoic acid + ATP + CoA  (cytosol)
   Genes: Acsbg1 or Acsbg2 or Acsl1 or Acsl3 or Acsl4 or Acsl5 or Acsl6 or Slc27a2

35. Long-Chain-Fatty-Acid Coenzyme A Ligase, EC 6.2.1.3
   (5Z,8Z,11Z)-eicosatrienoyl-CoA + AMP + PPi <=> ATP + CoA + mead acid  (cytosol)
   Genes: Acsbg1 or Acsbg2 or Acsl1 or Acsl3 or Acsl4 or Acsl5 or Acsl6 or Slc27a2

36. Long-Chain-Fatty-Acid Coenzyme A Ligase, EC 6.2.1.3
   AMP + heneicosanoyl-CoA + PPi <=> ATP + CoA + henicosanoic acid  (cytosol)
   Genes: Acsbg1 or Acsbg2 or Acsl1 or Acsl3 or Acsl4 or Acsl5 or Acsl6 or Slc27a2

37. HMR_0313, EC 6.2.1.3
   AMP + docosanoyl-CoA + PPi <=> ATP + behenic acid + CoA  (cytosol)
   Genes: Acsbg1 or Acsbg2 or Acsl1 or Acsl3 or Acsl4 or Acsl5 or Acsl6 or Slc27a2

38. Long-Chain-Fatty-Acid Coenzyme A Ligase, EC 6.2.1.3
   (13Z)-docosenoyl-CoA + AMP + PPi <=> ATP + cis-erucic acid + CoA  (cytosol)
   Genes: Acsbg1 or Acsbg2 or Acsl1 or Acsl3 or Acsl4 or Acsl5 or Acsl6 or Slc27a2

39. Long-Chain-Fatty-Acid Coenzyme A Ligase, EC 6.2.1.3
   (11Z)-docosenoyl-CoA + AMP + PPi <=> ATP + cis-cetoleic acid + CoA  (cytosol)
   Genes: Acsbg1 or Acsbg2 or Acsl1 or Acsl3 or Acsl4 or Acsl5 or Acsl6 or Slc27a2

40. Long-Chain-Fatty-Acid Coenzyme A Ligase, EC 6.2.1.3
   AMP + PPi + tricosanoyl-CoA <=> ATP + CoA + tricosanoic acid  (cytosol)
   Genes: Acsbg1 or Acsbg2 or Acsl1 or Acsl3 or Acsl4 or Acsl5 or Acsl6 or Slc27a2

41. HMR_0331, EC 6.2.1.3
   AMP + PPi + tetracosanoyl-CoA <=> ATP + CoA + lignocerate  (cytosol)
   Genes: Acsbg1 or Acsbg2 or Acsl1 or Acsl3 or Acsl4 or Acsl5 or Acsl6 or Slc27a2

42. HMR_0337, EC 6.2.1.3
   (15Z)-tetracosenoyl-CoA + AMP + PPi <=> ATP + CoA + nervonic acid  (cytosol)
   Genes: Acsbg1 or Acsbg2 or Acsl1 or Acsl3 or Acsl4 or Acsl5 or Acsl6 or Slc27a2

43. HMR_0341, EC 6.2.1.3
   AMP + hexacosanoyl-CoA + PPi <=> ATP + cerotic acid + CoA  (cytosol)
   Genes: Acsbg1 or Acsbg2 or Acsl1 or Acsl3 or Acsl4 or Acsl5 or Acsl6 or Slc27a2

44. Long-Chain-Fatty-Acid Coenzyme A Ligase, EC 6.2.1.3
   AMP + hexacosenoyl-CoA + PPi <=> ATP + CoA + ximenic acid  (cytosol)
   Genes: Acsbg1 or Acsbg2 or Acsl1 or Acsl3 or Acsl4 or Acsl5 or Acsl6 or Slc27a2

45. HMR_0349, EC 6.2.1.3
   ATP + CoA + linolenate => AMP + linolenoyl-CoA + PPi  (cytosol)
   Genes: Acsbg1 or Acsbg2 or Acsl1 or Acsl3 or Acsl4 or Acsl5 or Acsl6 or Slc27a2

46. HMR_0353, EC 6.2.1.3
   (6Z,9Z,12Z,15Z)-octadecatetraenoyl-CoA + AMP + PPi <=> ATP + CoA + stearidonic acid  (cytosol)
   Genes: Acsbg1 or Acsbg2 or Acsl1 or Acsl3 or Acsl4 or Acsl5 or Acsl6 or Slc27a2

47. HMR_0357, EC 6.2.1.3
   (8Z,11Z,14Z,17Z)-eicosatetraenoyl-CoA + AMP + PPi <=> ATP + CoA + omega-3-arachidonic acid  (cytosol)
   Genes: Acsbg1 or Acsbg2 or Acsl1 or Acsl3 or Acsl4 or Acsl5 or Acsl6 or Slc27a2

48. HMR_0361, EC 6.2.1.3
   (5Z,8Z,11Z,14Z,17Z)-eicosapentaenoyl-CoA + AMP + PPi <=> ATP + CoA + EPA  (cytosol)
   Genes: Acsbg1 or Acsbg2 or Acsl1 or Acsl3 or Acsl4 or Acsl5 or Acsl6 or Slc27a2

49. HMR_0365, EC 6.2.1.3
   (7Z,10Z,13Z,16Z,19Z)-docosapentaenoyl-CoA + AMP + PPi <=> ATP + CoA + DPA  (cytosol)
   Genes: Acsbg1 or Acsbg2 or Acsl1 or Acsl3 or Acsl4 or Acsl5 or Acsl6 or Slc27a2

50. HMR_0369, EC 6.2.1.3
   (9Z,12Z,15Z,18Z,21Z)-TPA + ATP + CoA <=> (9Z,12Z,15Z,18Z,21Z)-tetracosapentaenoyl-CoA + AMP + PPi  (cytosol)
   Genes: Acsbg1 or Acsbg2 or Acsl1 or Acsl3 or Acsl4 or Acsl5 or Acsl6 or Slc27a2

51. HMR_0373, EC 6.2.1.3
   (6Z,9Z,12Z,15Z,18Z,21Z)-THA + ATP + CoA <=> (6Z,9Z,12Z,15Z,18Z,21Z)-tetracosahexaenoyl-CoA + AMP + PPi  (cytosol)
   Genes: Acsbg1 or Acsbg2 or Acsl1 or Acsl3 or Acsl4 or Acsl5 or Acsl6 or Slc27a2

52. HMR_0377, EC 6.2.1.3
   (4Z,7Z,10Z,13Z,16Z,19Z)-docosahexaenoyl-CoA + AMP + PPi <=> ATP + CoA + DHA  (cytosol)
   Genes: Acsbg1 or Acsbg2 or Acsl1 or Acsl3 or Acsl4 or Acsl5 or Acsl6 or Slc27a2

53. Long-Chain-Fatty-Acid Coenzyme A Ligase, EC 6.2.1.3
   (11Z,14Z,17Z)-eicosatrienoic acid + ATP + CoA <=> (11Z,14Z,17Z)-eicosatrienoyl-CoA + AMP + PPi  (cytosol)
   Genes: Acsbg1 or Acsbg2 or Acsl1 or Acsl3 or Acsl4 or Acsl5 or Acsl6 or Slc27a2

54. Long-Chain-Fatty-Acid Coenzyme A Ligase, EC 6.2.1.3
   13,16,19-docosatrienoic acid + ATP + CoA <=> 13,16,19-docosatrienoyl-CoA + AMP + PPi  (cytosol)
   Genes: Acsbg1 or Acsbg2 or Acsl1 or Acsl3 or Acsl4 or Acsl5 or Acsl6 or Slc27a2

55. Long-Chain-Fatty-Acid Coenzyme A Ligase, EC 6.2.1.3
   10,13,16,19-docosatetraenoic acid + ATP + CoA <=> 10,13,16,19-docosatetraenoyl-CoA + AMP + PPi  (cytosol)
   Genes: Acsbg1 or Acsbg2 or Acsl1 or Acsl3 or Acsl4 or Acsl5 or Acsl6 or Slc27a2

56. Long-Chain-Fatty-Acid Coenzyme A Ligase, EC 6.2.1.3
   12,15,18,21-tetracosatetraenoic acid + ATP + CoA <=> 12,15,18,21-tetracosatetraenoyl-CoA + AMP + PPi  (cytosol)
   Genes: Acsbg1 or Acsbg2 or Acsl1 or Acsl3 or Acsl4 or Acsl5 or Acsl6 or Slc27a2

57. HMR_0397, EC 6.2.1.3
   ATP + CoA + linoleate => AMP + linoleoyl-CoA + PPi  (cytosol)
   Genes: Acsbg1 or Acsbg2 or Acsl1 or Acsl3 or Acsl4 or Acsl5 or Acsl6 or Slc27a2

58. HMR_0401, EC 6.2.1.3
   AMP + gamma-linolenoyl-CoA + PPi <=> ATP + CoA + gamma-linolenate  (cytosol)
   Genes: Acsbg1 or Acsbg2 or Acsl1 or Acsl3 or Acsl4 or Acsl5 or Acsl6 or Slc27a2

59. HMR_0405, EC 6.2.1.3
   AMP + dihomo-gamma-linolenoyl-CoA + PPi <=> ATP + CoA + dihomo-gamma-linolenate  (cytosol)
   Genes: Acsbg1 or Acsbg2 or Acsl1 or Acsl3 or Acsl4 or Acsl5 or Acsl6 or Slc27a2

60. HMR_0409, EC 6.2.1.3
   AMP + arachidonyl-CoA + PPi <=> arachidonate + ATP + CoA  (cytosol)
   Genes: Acsbg1 or Acsbg2 or Acsl1 or Acsl3 or Acsl4 or Acsl5 or Acsl6 or Slc27a2

61. HMR_0413, EC 6.2.1.3
   (7Z,10Z,13Z,16Z)-docosatetraenoyl-CoA + AMP + PPi <=> adrenic acid + ATP + CoA  (cytosol)
   Genes: Acsbg1 or Acsbg2 or Acsl1 or Acsl3 or Acsl4 or Acsl5 or Acsl6 or Slc27a2

62. HMR_0417, EC 6.2.1.3
   (9Z,12Z,15Z,18Z)-TTA + ATP + CoA <=> (9Z,12Z,15Z,18Z)-tetracosatetraenoyl-CoA + AMP + PPi  (cytosol)
   Genes: Acsbg1 or Acsbg2 or Acsl1 or Acsl3 or Acsl4 or Acsl5 or Acsl6 or Slc27a2

63. HMR_0421, EC 6.2.1.3
   (6Z,9Z,12Z,15Z,18Z)-TPA + ATP + CoA <=> (6Z,9Z,12Z,15Z,18Z)-tetracosapentaenoyl-CoA + AMP + PPi  (cytosol)
   Genes: Acsbg1 or Acsbg2 or Acsl1 or Acsl3 or Acsl4 or Acsl5 or Acsl6 or Slc27a2

64. HMR_0425, EC 6.2.1.3
   (4Z,7Z,10Z,13Z,16Z)-DPA + ATP + CoA <=> (4Z,7Z,10Z,13Z,16Z)-docosapentaenoyl-CoA + AMP + PPi  (cytosol)
   Genes: Acsbg1 or Acsbg2 or Acsl1 or Acsl3 or Acsl4 or Acsl5 or Acsl6 or Slc27a2

65. Long-Chain-Fatty-Acid Coenzyme A Ligase, EC 6.2.1.3
   (11Z,14Z)-eicosadienoic acid + ATP + CoA <=> (11Z,14Z)-eicosadienoyl-CoA + AMP + PPi  (cytosol)
   Genes: Acsbg1 or Acsbg2 or Acsl1 or Acsl3 or Acsl4 or Acsl5 or Acsl6 or Slc27a2

66. Long-Chain-Fatty-Acid Coenzyme A Ligase, EC 6.2.1.3
   (13Z,16Z)-docosadienoic acid + ATP + CoA <=> (13Z,16Z)-docosadienoyl-CoA + AMP + PPi  (cytosol)
   Genes: Acsbg1 or Acsbg2 or Acsl1 or Acsl3 or Acsl4 or Acsl5 or Acsl6 or Slc27a2

67. Long-Chain-Fatty-Acid Coenzyme A Ligase, EC 6.2.1.3
   10,13,16-docosatrienoyl-CoA + AMP + PPi <=> 10,13,16-docosatriynoic acid + ATP + CoA  (cytosol)
   Genes: Acsbg1 or Acsbg2 or Acsl1 or Acsl3 or Acsl4 or Acsl5 or Acsl6 or Slc27a2

Genes: Acsm1, Acsm2, Acsm3, Acsm4, Acsm5, Acsbg1, Acsbg2, Acsl1, Acsl3, Acsl4, Acsl5, Acsl6, Slc27a2, Acot2, Acot4

Subsystem: Fatty acid activation (cytosolic)